Organism: Truepera radiovictrix DSM 17093. Proteins placed by automatic annotation (unreviewed entries).

Sub-pathway: malonyl-CoA from acetyl-CoA
Step 1 of 1: biotin carboxylase (EC 6.3.4.14). Genes: Trad_1116 (D7CVY0)
  N(6)-biotinyl-L-lysyl-[protein] + hydrogencarbonate + ATP = N(6)-carboxybiotinyl-L-lysyl-[protein] + ADP + phosphate + H(+) [RHEA:13501]
Step 1 of 1: acetyl-CoA carboxytransferase (EC 2.1.3.15). Genes: accD (Trad_1086, D7CVI5), accA (Trad_1087, D7CVI6)
  N(6)-carboxybiotinyl-L-lysyl-[protein] + acetyl-CoA = N(6)-biotinyl-L-lysyl-[protein] + malonyl-CoA [RHEA:54728]

Pathway: malonyl-CoA biosynthesis (lipid metabolism) in Truepera radiovictrix DSM 17093.
